Organism: Marinobacter gudaonensis. Proteins placed by automatic annotation (unreviewed entries).

Sub-pathway: acetoacetate from (S)-3-hydroxy-3-methylglutaryl-CoA
Step 1 of 1: hydroxymethylglutaryl-CoA lyase (EC 4.1.3.4). Genes: SAMN04488073_3005 (A0A1I6HT80)
  (3S)-3-hydroxy-3-methylglutaryl-CoA = acetoacetate + acetyl-CoA [RHEA:24404]

Pathway: (S)-3-hydroxy-3-methylglutaryl-CoA degradation (metabolic intermediate metabolism) in Marinobacter gudaonensis.
